RNA processing > organelle machinery
Lactuca sativa, MapMan bin assignment (PLAZA 5.0)

Identifier: 16.11
Parent bin: RNA processing
Child terms with annotated genes: RNA processing > organelle machinery > ribonuclease activities (12); RNA processing > organelle machinery > plastidial mRNA stabilisation (7); RNA processing > organelle machinery > RNA modification (82); RNA processing > organelle machinery > pre-mRNA splicing (42); RNA processing > organelle machinery > post-transcriptional gene expression regulation (13)

RNA processing > organelle machinery > ribonuclease activities (12):
Lsat_1_v5_gn_0_46020, Lsat_1_v5_gn_2_103701, Lsat_1_v5_gn_8_85360, Lsat_1_v5_gn_6_7781, Lsat_1_v5_gn_0_19560, Lsat_1_v5_gn_5_134821, Lsat_1_v5_gn_5_157440, Lsat_1_v5_gn_1_81241, Lsat_1_v5_gn_5_101740, Lsat_1_v5_gn_9_98661, Lsat_1_v5_gn_9_3701, Lsat_1_v5_gn_4_142580

RNA processing > organelle machinery > plastidial mRNA stabilisation (7):
Lsat_1_v5_gn_6_34901 Lsat_1_v5_gn_6_4121 Lsat_1_v5_gn_5_13821 Lsat_1_v5_gn_2_91041 Lsat_1_v5_gn_3_18460 Lsat_1_v5_gn_6_30901 Lsat_1_v5_gn_2_106441

RNA processing > organelle machinery > RNA modification (82):
Lsat_1_v5_gn_1_117501 Lsat_1_v5_gn_1_13321 Lsat_1_v5_gn_1_13420 Lsat_1_v5_gn_1_41920 Lsat_1_v5_gn_1_70420 Lsat_1_v5_gn_1_85681 Lsat_1_v5_gn_1_9401 Lsat_1_v5_gn_1_9920 Lsat_1_v5_gn_2_108000 Lsat_1_v5_gn_2_132680 Lsat_1_v5_gn_2_135941 Lsat_1_v5_gn_2_94460 Lsat_1_v5_gn_2_97721 Lsat_1_v5_gn_3_119881 Lsat_1_v5_gn_3_20980 Lsat_1_v5_gn_3_25521 Lsat_1_v5_gn_3_25780 Lsat_1_v5_gn_3_36220 Lsat_1_v5_gn_3_42540 Lsat_1_v5_gn_3_97861 Lsat_1_v5_gn_4_104040 Lsat_1_v5_gn_4_111061 Lsat_1_v5_gn_4_12640 Lsat_1_v5_gn_4_145700 Lsat_1_v5_gn_4_20360
Lsat_1_v5_gn_4_29081 Lsat_1_v5_gn_4_48440 Lsat_1_v5_gn_4_58361 Lsat_1_v5_gn_4_94060 Lsat_1_v5_gn_5_105200 Lsat_1_v5_gn_5_105860 Lsat_1_v5_gn_5_123240 Lsat_1_v5_gn_5_127341 Lsat_1_v5_gn_5_128320 Lsat_1_v5_gn_5_135120 Lsat_1_v5_gn_5_145720 Lsat_1_v5_gn_5_15280 Lsat_1_v5_gn_5_157421 Lsat_1_v5_gn_5_165140 Lsat_1_v5_gn_5_169761 Lsat_1_v5_gn_5_171441 Lsat_1_v5_gn_5_185321 Lsat_1_v5_gn_5_2441 Lsat_1_v5_gn_5_35501 Lsat_1_v5_gn_5_70781 Lsat_1_v5_gn_5_97301 Lsat_1_v5_gn_5_98641 Lsat_1_v5_gn_6_102120 Lsat_1_v5_gn_6_17820 Lsat_1_v5_gn_6_37520
Lsat_1_v5_gn_6_46361 Lsat_1_v5_gn_6_59181 Lsat_1_v5_gn_6_70580 Lsat_1_v5_gn_6_78141 Lsat_1_v5_gn_6_90800 Lsat_1_v5_gn_6_940 Lsat_1_v5_gn_6_99620 Lsat_1_v5_gn_7_103261 Lsat_1_v5_gn_7_42460 Lsat_1_v5_gn_7_50200 Lsat_1_v5_gn_7_96961 Lsat_1_v5_gn_8_102240 Lsat_1_v5_gn_8_121220 Lsat_1_v5_gn_8_137361 Lsat_1_v5_gn_8_23841 Lsat_1_v5_gn_8_28640 Lsat_1_v5_gn_8_28800 Lsat_1_v5_gn_8_38000 Lsat_1_v5_gn_8_92140 Lsat_1_v5_gn_9_110101 Lsat_1_v5_gn_9_116720 Lsat_1_v5_gn_9_13021 Lsat_1_v5_gn_9_27361 Lsat_1_v5_gn_9_29760 Lsat_1_v5_gn_9_35100
Lsat_1_v5_gn_9_43180 Lsat_1_v5_gn_9_49841 Lsat_1_v5_gn_9_81640 Lsat_1_v5_gn_9_82641 Lsat_1_v5_gn_9_82841 Lsat_1_v5_gn_9_86880 Lsat_1_v5_gn_9_93321

RNA processing > organelle machinery > pre-mRNA splicing (42):
- Lsat_1_v5_gn_0_16540
- Lsat_1_v5_gn_0_32461
- Lsat_1_v5_gn_0_47341
- Lsat_1_v5_gn_1_11261
- Lsat_1_v5_gn_1_781
- Lsat_1_v5_gn_2_128820
- Lsat_1_v5_gn_2_69440
- Lsat_1_v5_gn_2_79400
- Lsat_1_v5_gn_2_83701
- Lsat_1_v5_gn_3_125561
- Lsat_1_v5_gn_3_135080
- Lsat_1_v5_gn_3_139581
- Lsat_1_v5_gn_3_28500
- Lsat_1_v5_gn_3_49280
- Lsat_1_v5_gn_4_103720
- Lsat_1_v5_gn_4_154560
- Lsat_1_v5_gn_4_28301
- Lsat_1_v5_gn_4_38500
- Lsat_1_v5_gn_4_41901
- Lsat_1_v5_gn_4_46020
- Lsat_1_v5_gn_4_70780
- Lsat_1_v5_gn_4_98021
- Lsat_1_v5_gn_5_101801
- Lsat_1_v5_gn_5_113460
- Lsat_1_v5_gn_5_158800
- Lsat_1_v5_gn_6_112880
- Lsat_1_v5_gn_6_13640
- Lsat_1_v5_gn_6_26301
- Lsat_1_v5_gn_6_31220
- Lsat_1_v5_gn_6_62361
- Lsat_1_v5_gn_6_62401
- Lsat_1_v5_gn_7_41120
- Lsat_1_v5_gn_7_7020
- Lsat_1_v5_gn_7_76981
- Lsat_1_v5_gn_8_116740
- Lsat_1_v5_gn_8_160241
- Lsat_1_v5_gn_8_86560
- Lsat_1_v5_gn_8_88401
- Lsat_1_v5_gn_9_1861
- Lsat_1_v5_gn_9_46301
- Lsat_1_v5_gn_9_84140
- Lsat_1_v5_gn_9_88941

RNA processing > organelle machinery > post-transcriptional gene expression regulation (13):
- Lsat_1_v5_gn_1_49160
- Lsat_1_v5_gn_1_71561
- Lsat_1_v5_gn_2_109661
- Lsat_1_v5_gn_4_161581
- Lsat_1_v5_gn_4_51020
- Lsat_1_v5_gn_4_63581
- Lsat_1_v5_gn_5_80001
- Lsat_1_v5_gn_6_18120
- Lsat_1_v5_gn_7_30220
- Lsat_1_v5_gn_7_53500
- Lsat_1_v5_gn_8_26180
- Lsat_1_v5_gn_9_42380
- Lsat_1_v5_gn_9_45140
